Organism: Acinetobacter amyesii. Proteins placed by automatic annotation (unreviewed entries).

Sub-pathway: sn-glycerol 3-phosphate from glycerol
Step 1 of 1: glycerol kinase (EC 2.7.1.30). Genes: glpK (B1202_07860, A0A1T1H135)
  glycerol + ATP = sn-glycerol 3-phosphate + ADP + H(+) [RHEA:21644]

Pathway: glycerol degradation via glycerol kinase pathway (polyol metabolism) in Acinetobacter amyesii.
